MapMan bin: Solute transport > carrier-mediated transport > TOC superfamily > SWEET sugar efflux transporter
Species: Ostreococcus lucimarinus
Database: MapMan bin assignment (Mercator4 X4, Ensembl Plants 39)
Identifier: 24.2.6.1
Parent bin: Solute transport > carrier-mediated transport > TOC superfamily

Genes assigned to this bin (1):
- OSTLU_31086 (hypothetical protein)
